Organism: Vigna radiata
Source: PlantRegMap
Method: promoter scan with the factor's binding motif, no further support

Genes with the motif in their promoter (201):
Vradi0007s00790, Vradi0007s00980, Vradi0007s01510, Vradi0048s00430, Vradi0051s00030, Vradi0051s00190, Vradi0070s00060, Vradi0083s00420, Vradi0083s00520, Vradi0083s00670, Vradi0083s01200, Vradi0086s00650, Vradi0086s00670, Vradi0091s00230, Vradi0134s00570, Vradi0137s00300, Vradi0154s00480, Vradi0158s00300, Vradi0161s00400, Vradi0171s00240, Vradi0179s00160, Vradi0187s00110, Vradi0198s00060, Vradi01g00760, Vradi01g00770,
Vradi01g03240, Vradi01g04750, Vradi01g05820, Vradi01g07550, Vradi01g09290, Vradi01g09370, Vradi01g10240, Vradi01g11450, Vradi01g12150, Vradi01g12510, Vradi01g12710, Vradi01g14000, Vradi01g14060, Vradi01g14510, Vradi0207s00140, Vradi0209s00070, Vradi0212s00070, Vradi0230s00040, Vradi0239s00050, Vradi02g01050, Vradi02g01330, Vradi02g02940, Vradi02g03470, Vradi02g05250, Vradi02g07490,
Vradi02g07520, Vradi02g08090, Vradi02g09280, Vradi02g10970, Vradi02g11490, Vradi02g12450, Vradi02g12690, Vradi02g13330, Vradi0359s00040, Vradi0364s00100, Vradi0399s00080, Vradi03g02750, Vradi03g02860, Vradi03g03280, Vradi03g03840, Vradi03g04150, Vradi03g04420, Vradi03g05200, Vradi03g06950, Vradi03g07020, Vradi03g09570, Vradi03g09670, Vradi03g09710, Vradi0434s00050, Vradi04g00820,
Vradi04g01200, Vradi04g02570, Vradi04g02720, Vradi04g04190, Vradi04g05050, Vradi04g05800, Vradi04g07120, Vradi04g07300, Vradi04g09310, Vradi04g09340, Vradi04g09540, Vradi04g09550, Vradi04g10570, Vradi04g10580, Vradi04g11610, Vradi05g01250, Vradi05g02110, Vradi05g02530, Vradi05g04730, Vradi05g06100, Vradi05g06890, Vradi05g07820, Vradi05g08590, Vradi05g09580, Vradi05g14930,
Vradi05g17530, Vradi05g19750, Vradi05g20710, Vradi05g21750, Vradi05g21760, Vradi05g23160, Vradi06g00050, Vradi06g01410, Vradi06g02100, Vradi06g02600, Vradi06g03630, Vradi06g05390, Vradi06g06300, Vradi06g08160, Vradi06g10240, Vradi06g13110, Vradi06g13330, Vradi06g16290, Vradi06g16910, Vradi07g02710, Vradi07g02840, Vradi07g05420, Vradi07g05430, Vradi07g06240, Vradi07g07890,
Vradi07g09320, Vradi07g10180, Vradi07g11430, Vradi07g13330, Vradi07g13780, Vradi07g14110, Vradi07g16620, Vradi07g17810, Vradi07g17970, Vradi07g20360, Vradi07g20790, Vradi07g21120, Vradi07g23680, Vradi07g23790, Vradi07g24230, Vradi07g25120, Vradi07g25290, Vradi07g26330, Vradi07g27080, Vradi07g27500, Vradi07g27640, Vradi07g29280, Vradi07g30830, Vradi08g01240, Vradi08g03210,
Vradi08g06940, Vradi08g07310, Vradi08g09860, Vradi08g12220, Vradi08g12280, Vradi08g12300, Vradi08g14070, Vradi08g14790, Vradi08g15340, Vradi08g18830, Vradi08g21290, Vradi08g21380, Vradi08g22440, Vradi08g23220, Vradi08g23230, Vradi09g03920, Vradi09g04290, Vradi09g04330, Vradi09g05670, Vradi09g06040, Vradi09g06840, Vradi09g06880, Vradi09g06980, Vradi09g07620, Vradi09g08000,
Vradi09g08950, Vradi10g00180, Vradi10g01660, Vradi10g01790, Vradi10g01890, Vradi10g02740, Vradi10g03710, Vradi10g06850, Vradi10g08530, Vradi10g09980, Vradi10g10700, Vradi10g12690, Vradi11g02720, Vradi11g05300, Vradi11g05350, Vradi11g06230, Vradi11g06810, Vradi11g07250, Vradi11g08830, Vradi11g10420, Vradi11g10770, Vradi11g11500, Vradi11g11720, Vradi11g13370, Vradi1848s00010,
Vradi2241s00010

Regulon: Vradi05g05170 targets
